A KEGG organism pathway
Organism: Lacrimispora xylanolytica (Prokaryotes > Bacteria > Clostridia > Lacrimispora)
Derived from the reference map by orthology, which does not show that the pathway is active here.

## Reaction sequence 1
(1) Acetyl-CoA <=> Acetyl phosphate. Acetyl-CoA + Orthophosphate <=> CoA + Acetyl phosphate (R00230, EC 2.3.1.8). Catalysed by phosphate acetyltransferase: pta (OW255_00025); putative phosphotransacetylase: OW255_01225, OW255_11565.
(2) Acetyl phosphate <=> Acetate. ATP + Acetate <=> ADP + Acetyl phosphate (R00315, EC 2.7.2.1). Catalysed by acetate kinase: OW255_01155, OW255_11560.

The pathway described above: Taurine and hypotaurine metabolism - Lacrimispora xylanolytica
KEGG pathway lxa00430
Class: Metabolism > Metabolism of other amino acids

## Modules complete in this genome
  Phosphate acetyltransferase-acetate kinase pathway, acetyl-CoA => acetate (M00579)
